Lipoate biosynthesis in Hartmannibacter diazotrophicus E19T

Genome GCF_900231165.1 (Alphaproteobacteria); 2 of 3 orthologous groups present.

- LipA, Lipoate synthase (COG0320; EC 2.8.1.8): HDIA_RS07760 (WP_099555651.1, 324 aa)
- LipB, Lipoate-protein ligase B (COG0321; EC 2.3.1.181): HDIA_RS14630 (WP_099556836.1, 236 aa)
Not found in this genome: LplA (COG0095)
